Organism: Acer truncatum
Source: MapMan bin assignment (PLAZA 5.0)

Genes assigned to this bin (4):
Atru.chr3.2330, Atru.chr5.1701, Atru.chr5.2406, Atru.chr5.3443

MapMan bin: Solute transport > carrier-mediated transport > APC superfamily > APC family > amino acid transporter (LAT)
Identifier: 24.2.3.5.1
Parent bin: Solute transport > carrier-mediated transport > APC superfamily > APC family
